# Enterococcus faecium AALTL

Carbohydrate-active enzymes of this genome, by CAZy family (locus or protein name [GenBank protein]).
Taxonomy ID: 1352
Lineage: cellular organisms; Bacteria; Bacillati; Bacillota; Bacilli; Lactobacillales; Enterococcaceae; Enterococcus
Glycoside Hydrolases (GH) in 53 proteins; GlycosylTransferases (GT) in 29 proteins; Polysaccharide Lyases (PL) in 1 proteins; Carbohydrate Esterases (CE) in 4 proteins; Auxiliary Activitys (AA) in 1 proteins; Carbohydrate-Binding Modules (CBM) in 8 proteins

GH1 (11): BXT96_05630 [AUO61199.1]; BXT96_02475 (fragment) [AUO62872.1]; BXT96_02425 [AUO60610.1]; BXT96_03755 [AUO60849.1]; BXT96_15530 [AUO63055.1]; BXT96_03740 [AUO60846.1]; BXT96_02605 [AUO60643.1]; BXT96_04020 [AUO62886.1]; BXT96_10740 [AUO62087.1]; BXT96_08975 [AUO61766.1]; BXT96_00235 [AUO60219.1]
GH2 (1): BXT96_12260 [AUO62367.1]
GH4 (2): BXT96_00405 [AUO60252.1]; BXT96_10735 [AUO62086.1]
GH13 (4): BXT96_13265 [AUO62557.1]; BXT96_03760 [AUO60850.1]; BXT96_03320 [AUO60774.1]; BXT96_06095 [AUO61275.1]
GH23 (3): BXT96_06575 [AUO61361.1]; BXT96_04345 [AUO60959.1]; BXT96_00125 (fragment) [AUO60197.1]
GH28 (2): BXT96_07850 [AUO61561.1]; BXT96_07885 [AUO61567.1]
GH32 (2): BXT96_15745 [AUO63089.1]; BXT96_16475 [AUO63216.1]
GH36 (1): BXT96_12255 [AUO62366.1]
GH38 (1): BXT96_07745 [AUO61540.1]
GH43 (1): BXT96_08650 [AUO61706.1]
GH43+CBM91 (1): BXT96_07870 [AUO61564.1]
GH51 (2): BXT96_08645 [AUO61705.1]; BXT96_08620 [AUO61700.1]
GH53+CBM61 (1): BXT96_05615 [AUO61196.1]
GH65 (2): BXT96_03535 [AUO60810.1]; BXT96_06130 [AUO61282.1]
GH73 (5): BXT96_06540 [AUO61356.1]; BXT96_16195 [AUO63168.1]; BXT96_14400 [AUO62774.1]; BXT96_06830 [AUO61407.1]; BXT96_03365 [AUO60782.1]
GH73+CBM50 (1): BXT96_13765 [AUO62653.1]
GH73+CBM50+CBM50+CBM50+CBM50+CBM50+CBM50 (1): BXT96_07555 [AUO61511.1]
GH78 (1): BXT96_13410 [AUO62585.1]
GH85 (1): BXT96_04725 (fragment) [AUO61027.1]
GH88 (2): BXT96_09940 [AUO61938.1]; BXT96_09930 [AUO61936.1]
GH92 (1): BXT96_07730 [AUO61538.1]
GH105 (1): BXT96_07845 [AUO61560.1]
GH125 (1): BXT96_07740 [AUO61539.1]
GH154 (1): BXT96_09935 [AUO61937.1]
GH170 (2): BXT96_02305 [AUO60590.1]; BXT96_13850 [AUO62670.1]
GH172 (1): BXT96_02025 [AUO60539.1]
GT1 (3): BXT96_10865 (fragment) [AUO62110.1]; BXT96_10870 (fragment) [AUO62111.1]; BXT96_00370 [AUO60245.1]
GT2 (9): BXT96_01040 [AUO60356.1]; BXT96_04475 [AUO60981.1]; BXT96_00955 [AUO60339.1]; BXT96_03645 [AUO60830.1]; BXT96_10885 [AUO62114.1]; BXT96_00950 [AUO60338.1]; BXT96_00960 [AUO60340.1]; BXT96_01030 [AUO60354.1]; BXT96_02745 [AUO60670.1]
GT2+GT2 (1): BXT96_00970 [AUO60342.1]
GT4 (4): BXT96_10875 [AUO62112.1]; BXT96_00755 [AUO60301.1]; BXT96_00760 [AUO60302.1]; BXT96_10905 [AUO62116.1]
GT8 (3): BXT96_12805 [AUO62472.1]; BXT96_12810 [AUO62473.1]; BXT96_15655 [AUO63074.1]
GT28 (1): BXT96_01535 [AUO60451.1]
GT32 (1): BXT96_10900 [AUO62115.1]
GT51 (3): BXT96_07760 [AUO61543.1]; BXT96_13715 [AUO62643.1]; BXT96_10675 [AUO62075.1]
GT119 (3): BXT96_14180 [AUO62732.1]; BXT96_13015 [AUO62511.1]; BXT96_02715 [AUO60664.1]
GTnc (1): BXT96_01035 [AUO60355.1]
PL9 (1): BXT96_02825 [AUO62875.1]
CE4 (1): BXT96_10300 [AUO62007.1]
CE8 (1): BXT96_07860 (fragment) [AUO61562.1]
CE9 (1): BXT96_14475 [AUO62787.1]
CE12 (1): BXT96_07785 [AUO61548.1]
AA10 (1): BXT96_00830 [AUO60316.1]
CBM34+GH13 (1): BXT96_13115 [AUO62528.1]
CBM50 (3): BXT96_14040 [AUO62707.1]; BXT96_03055 [AUO60727.1]; BXT96_14545 [AUO62798.1]